Organism: Trogon melanurus. Proteins placed by automatic annotation (unreviewed entries).

Other members. Genes: Ptgs1 (TROMEL_R12030, A0A7L0DXD9)

Pathway: prostaglandin biosynthesis (lipid metabolism) in Trogon melanurus.
